Metabolic network maranas_iMA945 of Salmonella typhimurium (strain LT2 / SGSC1412 / ATCC 700720): one group of reactions.

- Hydroxypyruvate isomerase (HPYRI): 3-hydroxypyruvate <=> 2-hydroxy-3-oxopropanoate [cytoplasm]. Genes: ygbM
- Isopentenyl-diphosphate D-isomerase (IPDDI): dimethylallyl diphosphate <=> isopentenyl diphosphate [cytoplasm]. Genes: idi
- Phosphoribosylanthranilate isomerase (irreversible) (PRAIi): N-(5-phospho-beta-D-ribosyl)anthranilate => 1-(2-carboxyphenylamino)-1-deoxy-D-ribulose 5-phosphate [cytoplasm]. Genes: trpC
- 1-(5-phosphoribosyl)-5-[(5-phosphoribosylamino)methylideneamino)imidazole-4-carboxamide isomerase (PRMICI): 1-(5-phospho-beta-D-ribosyl)-5-[(5-phospho-beta-D-ribosylamino)methylideneamino]imidazole-4-carboxamide <=> 5-[(5-phospho-1-deoxy-D-ribulos-1-ylimino)methylamino]-1-(5-phospho-beta-D-ribosyl)imidazole-4-carboxamide [cytoplasm]. Genes: hisA
- Delta(3)-Delta(2)-enoyl-CoA isomerase (ODECOAI): (9Z)-octadecenoyl-CoA => (2E)-octadecenoyl-CoA [cytoplasm]. Genes: fadB
- Glucuronate isomerase (D-galacturonate) (GUI2): aldehydo-D-galacturonate + H(+) <=> D-Tagaturonate [cytoplasm]. Genes: STM3137
- L-rhamnose isomerase (RMI): L-rhamnulose <=> alpha-L-fucose [cytoplasm]. Genes: rhaA
- Sedoheptulose 7-phosphate isomerase (S7PI): 2 H(+) + D-sedoheptulose 7-phosphate => D-glycero-D-manno-heptose 7-phosphate [cytoplasm]. Genes: ghmA
- Glucuronate isomerase (D-glucuronate) (GUI1): D-glucuronate + H(+) <=> beta-D-fructuronic acid [cytoplasm]. Genes: STM3137
- 5-methylthioribose-1-phosphate isomerase (MTRI): 5-(methylsulfanyl)-alpha-D-ribose 1-phosphate <=> 5-(methylsulfanyl)-D-ribulose 1-phosphate [cytoplasm]
- 5-deoxy-D-glucuronate aldose-ketose-isomerase (R08503): 5-deoxy-D-glucuronate => 5-dehydro-2-deoxy-D-gluconate [cytoplasm]. Genes: STM4420
- Delta(3)-Delta(2)-enoyl-CoA isomerase (HDCOAI): (9Z)-hexadecenoyl-CoA => (2E)-hexadecenoyl-CoA [cytoplasm]. Genes: fadB
- Triose-phosphate isomerase (TPI): glyceraldehyde 3-phosphate <=> 2 H(+) + dihydroxyacetone phosphate [cytoplasm]. Genes: tpiA
- Mannose-6-phosphate isomerase (MAN6PI): beta-D-fructose 6-phosphate <=> alpha-D-mannose 6-phosphate [cytoplasm]. Genes: manA
- Aconitate isomerase (spontaneous) (ACONIs): cis-aconitate <=> trans-aconitate [cytoplasm]. Genes: s0001
- Delta(3)-Delta(2)-enoyl-CoA isomerase (TDECOAI): a tetradecenoyl-CoA (n-C14:1CoA) => (2E)-tetradecenoyl-CoA [cytoplasm]. Genes: fadB

Group: Isomerases: intramolecular oxidoreductases (EC 5.3)
